Protein modification > phosphorylation > bifunctional cGMP-dependent protein kinase and phosphatase (PKG)
Amborella trichopoda, MapMan bin assignment (PLAZA 5.0)

Identifier: 18.4.23
Parent bin: Protein modification > phosphorylation

Genes assigned to this bin (1):
- ATR0315G080
